Organism: Erythrobacter mangrovi. Proteins placed by automatic annotation (unreviewed entries).

Sub-pathway: iminoaspartate from L-aspartate (oxidase route)
Step 1 of 1: L-aspartate oxidase (EC 1.4.3.16). Genes: nadB (HQR01_04445, A0A7D3XGX2)
  L-aspartate + O2 = iminosuccinate + H2O2 [RHEA:25876]

Sub-pathway: quinolinate from L-kynurenine
Step 2 of 3: kynureninase (EC 3.7.1.3). Genes: kynU (HQR01_06590, A0A7D4BUK5)
  3-hydroxy-L-kynurenine + H2O = 3-hydroxyanthranilate + L-alanine + H(+) [RHEA:25143]
  L-kynurenine + H2O = anthranilate + L-alanine + H(+) [RHEA:16813]

Sub-pathway: quinolinate from iminoaspartate
Step 1 of 1: quinolinate synthase (EC 2.5.1.72). Genes: nadA (HQR01_12160, A0A7D4AUM9)
  iminosuccinate + dihydroxyacetone phosphate = quinolinate + phosphate + 2 H2O + H(+) [RHEA:25888]

Sub-pathway: nicotinate D-ribonucleotide from quinolinate
Step 1 of 1: nicotinate-nucleotide diphosphorylase (carboxylating) (EC 2.4.2.19). Genes: nadC (HQR01_05385, A0A7D4CCL1)
  nicotinate beta-D-ribonucleotide + CO2 + diphosphate = quinolinate + 5-phospho-alpha-D-ribose 1-diphosphate + 2 H(+) [RHEA:12733]

Sub-pathway: deamido-NAD(+) from nicotinate D-ribonucleotide
Step 1 of 1: nicotinate-nucleotide adenylyltransferase (EC 2.7.7.18). Genes: nadD (HQR01_05890, A0A7D4ATC8)
  nicotinate beta-D-ribonucleotide + ATP + H(+) = deamido-NAD(+) + diphosphate [RHEA:22860]

Sub-pathway: NAD(+) from deamido-NAD(+) (L-Gln route)
Step 1 of 1: NAD(+) synthase (glutamine-hydrolyzing) (EC 6.3.5.1). Genes: nadE (HQR01_08260, A0A7D4B9F1)
  deamido-NAD(+) + L-glutamine + ATP + H2O = L-glutamate + AMP + diphosphate + NAD(+) + H(+) [RHEA:24384]

Pathway: NAD(+) biosynthesis (cofactor biosynthesis) in Erythrobacter mangrovi.
